Protein homeostasis > proteolysis > metallopeptidase activities > M48 families > zinc metalloprotease (OMA1)
Oryza brachyantha, MapMan bin assignment (PLAZA 5.0)

Identifier: 19.4.5.5.3
Parent bin: Protein homeostasis > proteolysis > metallopeptidase activities > M48 families

Genes assigned to this bin (1):
- OB02G38620
